L-cysteine biosynthesis in Microterricola viridarii

Class: Amino-acid biosynthesis. Proteins placed by automatic annotation (unreviewed entries).

Sub-pathway: L-cysteine from L-homocysteine and L-serine
Step 1 of 2: cystathionine beta-synthase (EC 4.2.1.22). Genes: SAMN04489834_3446 (A0A1H1ZG33)
  L-homocysteine + L-serine = L,L-cystathionine + H2O [RHEA:10112]
